Glycolysis / Gluconeogenesis in Corynebacterium ulceribovis DSM 45146
Subsystem of EMBL GEMs Corynebacterium ulceribovis DSM 45146, a genome-scale metabolic model of Corynebacterium ulceribovis DSM 45146. It holds 21 reactions and 27 genes.
The model file names no subsystems; reactions are grouped by the subsystem or pathway that their identifiers have in BiGG, VMH, KEGG or MetaCyc, so a group may be only a fragment of its pathway.

1. Enolase (ENO), EC 4.2.1.11
   D-Glycerate 2-phosphate <-> H2O + Phosphoenolpyruvate  (cytosol)
   Genes: WP_018023524.1

2. Pyruvate kinase (PYK), EC 2.7.1.40
   ADP + H+ + Phosphoenolpyruvate -> ATP + Pyruvate  (cytosol)
   Genes: WP_018024999.1 or WP_026162338.1

3. L-lactate dehydrogenase (LDH_L), EC 1.1.1.27
   L-Lactate + NAD+ <-> H+ + NADH + Pyruvate  (cytosol)
   Genes: WP_018025000.1

4. Pyruvate dehydrogenase (PDH), EC 2.3.1.12
   CoA + NAD+ + Pyruvate -> Acetyl-CoA + CO2 + NADH  (cytosol)
   Genes: WP_018023175.1 and WP_018024522.1 and WP_018024568.1

5. Fructose-bisphosphate aldolase (FBA), EC 4.1.2.13
   D-Fructose 1,6-bisphosphate <-> Dihydroxyacetone phosphate + Glyceraldehyde 3-phosphate  (cytosol)
   Genes: WP_018024917.1

6. Triose-phosphate isomerase (TPI), EC 5.3.1.1
   Dihydroxyacetone phosphate <-> Glyceraldehyde 3-phosphate  (cytosol)
   Genes: WP_018023984.1

7. Glyceraldehyde-3-phosphate dehydrogenase (GAPD), EC 1.2.1.59
   Glyceraldehyde 3-phosphate + NAD+ + Phosphate <-> 3-Phospho-D-glyceroyl phosphate + H+ + NADH  (cytosol)
   Genes: WP_018023513.1 or WP_018023982.1

8. Phosphoglycerate kinase (PGK), EC 2.7.2.3
   3-Phospho-D-glycerate + ATP <-> 3-Phospho-D-glyceroyl phosphate + ADP  (cytosol)
   Genes: WP_018023983.1

9. Fructose-bisphosphatase (FBP), EC 3.1.3.11
   D-Fructose 1,6-bisphosphate + H2O -> D-Fructose 6-phosphate + Phosphate  (cytosol)
   Genes: WP_018023501.1 or WP_018023564.1

10. Glucose 6 phosphate isomerase (G6PI3), EC 5.3.1.9
   Beta D glucose 6 phosphate <-> D-Fructose 6-phosphate  (cytosol)

11. Glucose-6-phosphate isomerase (PGI), EC 5.3.1.9
   D-Glucose 6-phosphate <-> D-Fructose 6-phosphate  (cytosol)
   Genes: WP_018024235.1

12. Glycine-cleavage complex (GCCc), EC 1.8.1.4
   NAD+ + Dihydrolipolprotein -> H+ + NADH + Lipoylprotein  (cytosol)

13. PEPCK re (PEPCK_re), EC 4.1.1.32
   GTP + Oxaloacetate -> CO2 + GDP + Phosphoenolpyruvate  (cytosol)
   Genes: WP_018024959.1

14. Phosphoglycerate mutase (PGM), EC 5.4.2.12
   D-Glycerate 2-phosphate <-> 3-Phospho-D-glycerate  (cytosol)
   Genes: WP_018023198.1 or WP_018023221.1 or WP_018024463.1 or WP_018024991.1 or WP_026162194.1

15. Glucose-6-phosphate phosphatase (G6PP), EC 3.1.3.9
   D-Glucose 6-phosphate + H2O -> D-Glucose + Phosphate  (cytosol)
   Genes: WP_083879961.1

16. Hexokinase (D-glucose:ATP) (HEX1), EC 2.7.1.2
   ATP + D-Glucose -> ADP + D-Glucose 6-phosphate + H+  (cytosol)
   Genes: WP_018024593.1

17. 1,4-alpha-glucan branching enzyme (glycogen -> bglycogen) (GLBRAN2), EC 2.4.1.18
   Glycogen -> Branching glycogen  (cytosol)
   Genes: WP_018023675.1

18. Glycogen debranching enzyme (bglycogen -> glycogen) (GLDBRAN2), EC 2.4.1.18
   Branching glycogen -> Glycogen  (cytosol)
   Genes: WP_018024680.1

19. Glycogen phosphorylase (GLCP)
   Glycogen + Phosphate -> D-Glucose 1-phosphate  (cytosol)
   Genes: WP_018023675.1 or WP_018024713.1

20. Glucose-1-phosphate adenylyltransferase (GLGC), EC 2.7.7.27
   ATP + D-Glucose 1-phosphate + H+ -> ADPglucose + Diphosphate  (cytosol)
   Genes: WP_026162126.1

21. Glycogen synthase (ADPGlc) (GLCS1), EC 2.4.1.21
   ADPglucose -> ADP + Glycogen + H+  (cytosol)

Genes: WP_018023524.1, WP_018024917.1, WP_018023501.1, WP_018023564.1, WP_083879961.1, WP_018023513.1, WP_018023982.1, WP_018023675.1, WP_018024713.1, WP_018024680.1, WP_026162126.1, WP_018024593.1, WP_018025000.1, WP_018023175.1, WP_018024522.1, WP_018024568.1, WP_018024959.1, WP_018024235.1, WP_018023983.1, WP_018023198.1, WP_018023221.1, WP_018024463.1, WP_018024991.1, WP_026162194.1, WP_018024999.1, WP_026162338.1, WP_018023984.1